Organism: Phytoactinopolyspora alkaliphila. Proteins placed by automatic annotation (unreviewed entries).

Member: UDP-glucose--hexose-1-phosphate uridylyltransferase (EC 2.7.7.12). Genes: galT (G1H11_06925, A0A6N9YJA4)
  alpha-D-galactose 1-phosphate + UDP-alpha-D-glucose = alpha-D-glucose 1-phosphate + UDP-alpha-D-galactose [RHEA:13989]
Member: UDP-glucose 4-epimerase (EC 5.1.3.2). Genes: galE (G1H11_06920, A0A6N9YJ77)
  UDP-alpha-D-glucose = UDP-alpha-D-galactose [RHEA:22168]

Pathway: galactose metabolism (carbohydrate metabolism) in Phytoactinopolyspora alkaliphila.
